One subsystem of 2754695.3 (emmamglass/ProbioticsAndWomensHealth), a genome-scale metabolic model of Microvirga mediterraneensis: 7 reactions and 12 genes.
The model file names no subsystems; reactions are grouped by the subsystem or pathway that their identifiers have in BiGG, VMH, KEGG or MetaCyc, so a group may be only a fragment of its pathway.
Gene identifiers with a prefix, such as moc:BB934_22530, appear to be sequence matches in KEGG and can belong to other species.

1. D-Glyceraldehyde:Nad+ Oxidoreductase, EC 1.2.1.3
   D-Glyceraldehyde + H2O + NAD => NADH + 2 H+ + Glycerate  (cytosol)
   Genes: moc:BB934_22530 or moc:BB934_10685 or ote:Oter_1695 or rfr:Rfer_1025 or cnc:CNE_BB1p05400 or bxe:Bxe_A0172

2. Diacylglycerol Acylhydrolase, EC 3.1.1.3, 3.1.1.79
   1,2-Diacyl-sn-glycerol + H2O <=> Glyceride + Carboxylic acid + H+  (cytosol)
   Genes: chn:A605_00505

3. Triacylglycerol acylhydrolase, EC 3.1.1.3
   Triglyceride + H2O <=> 1,2-Diacyl-sn-glycerol + H+ + Fatty acid  (cytosol)
   Genes: chn:A605_00505

4. ATP:1,2-diacylglycerol 3-phosphotransferase, EC 2.7.1.107
   ATP + 1,2-Diacyl-sn-glycerol <=> ADP + H+ + 1,2-diacyl-sn-glycerol 3-phosphate  (cytosol)
   Genes: bcn:Bcen_1660 or moc:BB934_16985

5. UDPglucose:1,2-diacylglycerol 3-D-glucosyltransferase, EC 2.4.1.157, 2.4.1.336
   UDP-glucose + 1,2-Diacyl-sn-glycerol <=> Glcbeta1->3acyl2Gro + UDP  (cytosol)
   Genes: stri:C7M71_001420

6. ATP:glycerol 3-phosphotransferase, EC 2.7.1.30
   ATP + Glycerol <=> ADP + H+ + Glycerol-3-phosphate  (cytosol)
   Genes: moc:BB934_05020

7. Sn-Glycerol-3-Phosphate Phosphohydrolase, EC 3.1.3.21
   Glycerol-3-phosphate + H2O => Glycerol + Phosphate  (cytosol)
   Genes: stre:GZL_06727

Genes: moc:BB934_22530, moc:BB934_10685, ote:Oter_1695, rfr:Rfer_1025, cnc:CNE_BB1p05400, bxe:Bxe_A0172, chn:A605_00505, bcn:Bcen_1660, moc:BB934_16985, moc:BB934_05020, stri:C7M71_001420, stre:GZL_06727

Subsystem: Glycerolipid metabolism